Organism: Planococcus maritimus. Proteins placed by automatic annotation (unreviewed entries).

Sub-pathway: S-methyl-5-thio-alpha-D-ribose 1-phosphate from S-methyl-5'-thioadenosine (hydrolase route)
Step 1 of 2: adenosylhomocysteine nucleosidase (EC 3.2.2.9); methylthioadenosine nucleosidase (EC 3.2.2.16). Genes: mtnN (H1Q58_07260, A0A7D7ME54)
  S-methyl-5'-thioadenosine + H2O = 5-(methylsulfanyl)-D-ribose + adenine [RHEA:13617]
  S-adenosyl-L-homocysteine + H2O = S-(5-deoxy-D-ribos-5-yl)-L-homocysteine + adenine [RHEA:17805]
  5'-deoxyadenosine + H2O = 5-deoxy-D-ribose + adenine [RHEA:29859]

Sub-pathway: L-methionine from S-methyl-5-thio-alpha-D-ribose 1-phosphate
Step 1 of 6: S-methyl-5-thioribose-1-phosphate isomerase (EC 5.3.1.23). Genes: mtnA (H1Q58_12315, A0A7D7RKW9)
  5-(methylsulfanyl)-alpha-D-ribose 1-phosphate = 5-(methylsulfanyl)-D-ribulose 1-phosphate [RHEA:19989]

Pathway: L-methionine biosynthesis via salvage pathway (amino-acid biosynthesis) in Planococcus maritimus.
